Pathway: Pyruvate metabolism - Ehrlichia chaffeensis Liberty
KEGG pathway echl00620
Organism: Ehrlichia chaffeensis Liberty (Prokaryotes > Bacteria > Alphaproteobacteria > Ehrlichia)
Derived from the reference map by orthology, which does not show that the pathway is active here.
Class: Metabolism > Carbohydrate metabolism

Pyruvate oxidation, pyruvate => acetyl-CoA (module M00307, complete in this genome):
1) Pyruvate + Thiamin diphosphate => 2-(alpha-Hydroxyethyl)thiamine diphosphate. Pyruvate + Thiamin diphosphate <=> 2-(alpha-Hydroxyethyl)thiamine diphosphate + CO2 (R00014, EC 1.2.4.1). Catalysed by pyruvate dehydrogenase E1 component subunit alpha: pdhA (ECHLIB_0877); pyruvate dehydrogenase E1 component subunit beta: ECHLIB_0943.
2) 2-(alpha-Hydroxyethyl)thiamine diphosphate + Enzyme N6-(lipoyl)lysine <=> [Dihydrolipoyllysine-residue acetyltransferase] S-acetyldihydrolipoyllysine + Thiamin diphosphate (R03270, EC 1.2.4.1). Catalysed by pyruvate dehydrogenase E1 component subunit alpha: pdhA; pyruvate dehydrogenase E1 component subunit beta: ECHLIB_0943.
3) [Dihydrolipoyllysine-residue acetyltransferase] S-acetyldihydrolipoyllysine <=> Acetyl-CoA + Enzyme N6-(dihydrolipoyl)lysine. Acetyl-CoA + Enzyme N6-(dihydrolipoyl)lysine <=> CoA + [Dihydrolipoyllysine-residue acetyltransferase] S-acetyldihydrolipoyllysine (R02569, EC 2.3.1.12). Catalysed by pyruvate dehydrogenase E2 component (dihydrolipoyllysine-residue acetyltransferase): ECHLIB_0988.
  Alternative to steps 1-3: Pyruvate => Acetyl-CoA. Pyruvate + CoA + NAD+ <=> Acetyl-CoA + CO2 + NADH + H+ (R00209, EC 1.2.1.104). Catalysed by pyruvate dehydrogenase E1 component subunit alpha: pdhA; pyruvate dehydrogenase E1 component subunit beta: ECHLIB_0943; dihydrolipoyl dehydrogenase: ECHLIB_0166, ECHLIB_0615; pyruvate dehydrogenase E2 component (dihydrolipoyllysine-residue acetyltransferase): ECHLIB_0988.
4) Enzyme N6-(dihydrolipoyl)lysine <=> Enzyme N6-(lipoyl)lysine. Enzyme N6-(dihydrolipoyl)lysine + NAD+ <=> Enzyme N6-(lipoyl)lysine + NADH + H+ (R07618, EC 1.8.1.4). Catalysed by dihydrolipoyl dehydrogenase: ECHLIB_0166, ECHLIB_0615.

CAM (Crassulacean acid metabolism), light (module M00169, complete in this genome):
1) (S)-Malate <=> Pyruvate + CO2. (S)-Malate + NADP+ <=> Pyruvate + CO2 + NADPH + H+ (R00216, EC 1.1.1.40). Catalysed by malate dehydrogenase (oxaloacetate-decarboxylating)(NADP+): tme (ECHLIB_0918).
2) Pyruvate <=> Phosphoenolpyruvate. ATP + Pyruvate + Orthophosphate <=> AMP + Phosphoenolpyruvate + Diphosphate (R00206, EC 2.7.9.1). Catalysed by pyruvate, orthophosphate dikinase: ppdK (ECHLIB_0783).

Further reactions:
  Oxaloacetate <=> (S)-Malate. (S)-Malate + NAD+ <=> Oxaloacetate + NADH + H+ (R00342, EC 1.1.1.37). Catalysed by malate dehydrogenase: mdh (ECHLIB_0493).
  (S)-Malate <=> Fumarate. (S)-Malate <=> Fumarate + H2O (R01082, EC 4.2.1.2). Catalysed by fumarate hydratase, class II: fumC (ECHLIB_0740).

Compounds on the reference map, across all species:
Pyruvate; Acetyl-CoA; Acetate; Oxaloacetate; Succinate; Formate; Thiamin diphosphate; Phosphoenolpyruvate; Malonyl-CoA; Acetaldehyde; Fumarate; (S)-Malate; (S)-Lactate; Acetyl phosphate; (R)-Lactate; Acetoacetyl-CoA; (S)-Lactaldehyde; Ethanol; Methylglyoxal; (R)-Lactaldehyde; (R)-2-Hydroxybutane-1,2,4-tricarboxylate; (R)-2-Ethylmalate; alpha-Isopropylmalate; Acetylenedicarboxylate; (R)-S-Lactoylglutathione; 2-Hydroxyethylenedicarboxylate; 2-(alpha-Hydroxyethyl)thiamine diphosphate; Acetyl adenylate; 2-Propylmalate; Enzyme N6-(lipoyl)lysine; Enzyme N6-(dihydrolipoyl)lysine; [Dihydrolipoyllysine-residue acetyltransferase] S-acetyldihydrolipoyllysine

Modules complete in this genome:
  Pyruvate oxidation, pyruvate => acetyl-CoA (M00307)
  CAM (Crassulacean acid metabolism), light (M00169)

Related pathways:
  Glycolysis / Gluconeogenesis; Citrate cycle (TCA cycle); Fatty acid biosynthesis; Alanine, aspartate and glutamate metabolism; Glycine, serine and threonine metabolism; Lysine biosynthesis; Glyoxylate and dicarboxylate metabolism; Propanoate metabolism; Butanoate metabolism; Nicotinate and nicotinamide metabolism
